A KEGG organism pathway
Organism: Dictyostelium discoideum (cellular slime mold) (Eukaryotes > Protists > Amoebozoa > Dictyostelia)
Projected from a reference pathway through KEGG orthologs, so not all of it need apply to this organism.

## Reactions
* L-Cysteine => 3-Sulfino-L-alanine. L-Cysteine + Oxygen <=> 3-Sulfino-L-alanine (R00893, EC 1.13.11.20). Catalysed by cysteine dioxygenase: DDB_G0287555.
* L-Cysteate => Taurine. L-Cysteate <=> Taurine + CO2 (R01682, EC 4.1.1.15). Catalysed by glutamate decarboxylase: gadB (DDB_G0288715), gadA (DDB_G0280199).
* L-Glutamate => 2-Oxoglutarate. L-Glutamate + NAD+ + H2O <=> 2-Oxoglutarate + Ammonia + NADH + H+ (R00243, EC 1.4.1.2). Catalysed by glutamate dehydrogenase: glud2 (DDB_G0280319).
* 3-Sulfino-L-alanine => Hypotaurine. 3-Sulfino-L-alanine <=> Hypotaurine + CO2 (R02466, EC 4.1.1.15). Catalysed by glutamate decarboxylase: gadB, gadA.
* Cysteamine => Hypotaurine. Cysteamine + Oxygen <=> Hypotaurine (R02467, EC 1.13.11.19). Catalysed by cysteamine dioxygenase: DDB_G0273031, DDB_G0274043.

Name of this pathway: Taurine and hypotaurine metabolism - Dictyostelium discoideum (cellular slime mold)
KEGG pathway ddi00430
Class: Metabolism > Metabolism of other amino acids
